aerobic respiration III (alternative oxidase pathway)

Organism: Brassica rapa ssp. Pekinensis
Source: ChinesecabbageCyc enzyme list, placed on PMN pathways by enzyme name (computationally predicted pathway/genome database)

Identifier: PWY-4302
Synonyms: aerobic respiration -- electron donor III; alternative oxidase pathway
Pathway class: Aerobic Respiration; Electron Transfer Chains
Evidence in the reference record: computational

Summary (from the reference record of this pathway):
The alternative terminal oxidase pathway is found in the mitochondrial respiratory chain of plants (also known as the electron transport chain, or ETC), as well as some fungi and protists [PMID 9349280, 9426242, 12228600, 10981696, 11405094], but is absent from animal mitochondria. Unlike the cytochrome respiratory pathway (see aerobic respiration I (cytochrome c)), the alternative pathway is not coupled to synthesis of ATP and is not inhibited by cyanide. It is however inhibited by substituted hydroxamic acids such as salicylhydroxamic acid (SHAM) and n-propyl-gallate. Alternative oxidase (AOX) activity was first described as oxygen consumption in the presence of cyanide from the study of lily pollen and was later found in high levels in the thermogenic inflorescences of the unusual group of plants belonging to the family Araceae. In this family AOX allows rapid, uncoupled respiration, leading to a characteristic heating of the inflorescence. This process, also known as thermogenesis, uses the heat produced during flowering to volatize a compound that attracts pollinating insects. In other, more typical plant species, AOX activity has been proposed to be involved in response to oxidative stress. There, AOX would be used to minimize the formation of reactive oxygen species by preventing the overreduction of the ETC. The pathway has drawn special interest as a target for anti-parasite therapeutics since it was shown to play a key role in the respiration of the trypanosome, better known as the causative agent of African sleeping sickness [PMID 7581322]. The alternative pathway branches from the cytochrome pathway in the inner mitochondrial membrane at the ubiquinone pool and passes electrons to a single terminal oxidase, the alternative oxidase. This protein reduces molecular oxygen to water in a single four-electron transfer step. The electron transport through the alternative oxidase from ubiquinone to water does not contribute to the transmembrane potential and wastes two of the three coupling sites that are part of the cytochrome pathway. Some energy production is nevertheless achieved through the phosphorylating potential of NADH dehydrogenase (complex I) [PMID 15012279]. Note: The existence of this pathway in poplar has been computationally predicted. A preliminary review by a curator, based on various criteria, indicates that the pathway might be relevant in poplar. Nevertheless, the existence of this pathway in poplar has not been experimentally verified. For more information on the pathway please refer to the corresponding PlantCyc pathway linked to this page.

Reactions in order:
1. 5 H+ [in] + NADH [in] + a ubiquinone <=> 4 H+ [out] + NAD+ [in] + a ubiquinol (EC 7.1.1.2; NADH-DEHYDROG-A-RXN; location: inner membrane (sensu Gram-negative Bacteria))
   enzyme: NADH:ubiquinone oxidoreductase (H+-transporting), encoded by BRAA09G001690.3.5C, BRAA03G014770.3.5C, BRAA03G016670.3.5C, BRAA09G008040.3.5C, BRAA03G017600.3.5C, BRAA09G009090.3.5C, BRAA09G009110.3.5C, BRAA03G022330.3.5C, BRAA09G012810.3.5C, BRAA03G029420.3.5C, BRAA03G034760.3.5C, BRAA03G035690.3.5C, BRAA03G038820.3.5C, BRAA09G024350.3.5C, BRAA03G047480.3.5C, BRAA03G049890.3.5C, BRAA09G033460.3.5C, BRAA04G000510.3.5C, BRAA04G000530.3.5C, BRAA04G000550.3.5C, BRAA04G000570.3.5C, BRAA04G000610.3.5C, BRAA04G000620.3.5C, BRAA04G009940.3.5C, BRAA04G011110.3.5C, BRAA04G021050.3.5C, BRAA10G026540.3.5C, BRAA04G030920.3.5C, BRAA09G053870.3.5C, BRAA10G030800.3.5C, BRAA05G000250.3.5C, BRAA09G057910.3.5C, BRAA05G002750.3.5C, BRAANNG000600.3.5C, BRAANNG000570.3.5C, BRAANNG000650.3.5C, BRAANNG000780.3.5C, BRAANNG001410.3.5C, BRAANNG001420.3.5C, BRAANNG001470.3.5C, BRAANNG001650.3.5C, BRAANNG001750.3.5C, BRAANNG001760.3.5C, BRAANNG001860.3.5C, BRAANNG001940.3.5C, BRAANNG001960.3.5C, BRAANNG002600.3.5C, BRAANNG002610.3.5C, BRAANNG002660.3.5C, BRAANNG004120.3.5C, BRAANNG004130.3.5C, BRAANNG004190.3.5C, BRAANNG004260.3.5C, BRAANNG004270.3.5C, BRAA05G013340.3.5C, BRAA09G066480.3.5C, BRAA05G020460.3.5C, BRAA05G021250.3.5C, BRAA10G003070.3.5C, BRAA05G029870.3.5C, BRAA05G035740.3.5C, BRAA05G038730.3.5C, BRAA10G011330.3.5C, BRAA05G042740.3.5C, BRAA06G012630.3.5C, BRAA06G018840.3.5C, BRAA06G019580.3.5C, BRAA06G021590.3.5C, BRAA06G023740.3.5C, BRAA06G023850.3.5C, BRAA06G028140.3.5C, BRAA06G030610.3.5C, BRAA06G038630.3.5C, BRAA06G041360.3.5C, BRAA07G000420.3.5C, BRAA01G020320.3.5C, BRAA07G018010.3.5C, BRAA07G018920.3.5C, BRAA07G026110.3.5C, BRAA07G027400.3.5C, BRAA01G035640.3.5C, BRAA07G033760.3.5C, BRAA07G036610.3.5C, BRAA01G040210.3.5C, BRAA01G045070.3.5C, BRAA07G043000.3.5C, BRAA02G002820.3.5C, BRAA02G004190.3.5C, BRAA08G005410.3.5C, BRAA02G015510.3.5C, BRAA08G014320.3.5C, BRAA02G018160.3.5C, BRAA02G020710.3.5C, BRAA08G020030.3.5C, BRAA08G028810.3.5C, BRAA02G036540.3.5C, BRAA02G039470.3.5C, BRAA02G045950.3.5C, BRAA03G001780.3.5C, BRAA08G035330.3.5C, BRAA03G003630.3.5C, BRAA03G004990.3.5C
   enzyme: NADH:ubiquinone oxidoreductase, encoded by BRAA03G007710.3.5C, BRAA03G010200.3.5C, BRAA03G015890.3.5C, BRAA09G026090.3.5C, BRAA03G055240.3.5C, BRAA10G030960.3.5C, BRAA10G005860.3.5C, BRAA06G022260.3.5C, BRAA02G006830.3.5C, BRAA02G009800.3.5C, BRAA02G024120.3.5C, BRAA08G034270.3.5C
2. 2 ubiquinol + dioxygen [in] => 2 ubiquinone + 2 H2O [in] (EC 1.10.3.11; RXN-6883)
   enzyme: ubiquinol:oxygen oxidoreductase, encoded by BRAA09G008340.3.5C, BRAA03G040780.3.5C, BRAA05G023930.3.5C, BRAA05G025690.3.5C, BRAA01G012940.3.5C, BRAA01G032800.3.5C
3. a ubiquinone + succinate [in] => a ubiquinol + fumarate [in] (EC 1.3.5.1; SUCCINATE-DEHYDROGENASE-UBIQUINONE-RXN; location: inner membrane (sensu Gram-negative Bacteria))
   enzyme: succinate:quinone oxidoreductase, encoded by BRAA10G031220.3.5C, BRAA06G005720.3.5C, BRAA06G019640.3.5C, BRAA06G039010.3.5C, BRAA07G017740.3.5C, BRAA07G020990.3.5C, BRAA02G039200.3.5C, BRAA08G033760.3.5C

Genes (128): BRAA09G001690.3.5C, BRAA03G007710.3.5C, BRAA03G010200.3.5C, BRAA03G014770.3.5C, BRAA03G015890.3.5C, BRAA03G016670.3.5C, BRAA09G008040.3.5C, BRAA03G017600.3.5C, BRAA09G009090.3.5C, BRAA09G009110.3.5C, BRAA03G022330.3.5C, BRAA09G012810.3.5C, BRAA03G029420.3.5C, BRAA03G034760.3.5C, BRAA03G035690.3.5C, BRAA03G038820.3.5C, BRAA09G024350.3.5C, BRAA03G047480.3.5C, BRAA03G049890.3.5C, BRAA09G026090.3.5C, BRAA03G055240.3.5C, BRAA09G033460.3.5C, BRAA04G000510.3.5C, BRAA04G000530.3.5C, BRAA04G000550.3.5C, BRAA04G000570.3.5C, BRAA04G000610.3.5C, BRAA04G000620.3.5C, BRAA04G009940.3.5C, BRAA04G011110.3.5C, BRAA04G021050.3.5C, BRAA10G026540.3.5C, BRAA04G030920.3.5C, BRAA09G053870.3.5C, BRAA10G030800.3.5C, BRAA10G030960.3.5C, BRAA05G000250.3.5C, BRAA09G057910.3.5C, BRAA05G002750.3.5C, BRAANNG000600.3.5C, BRAANNG000570.3.5C, BRAANNG000650.3.5C, BRAANNG000780.3.5C, BRAANNG001410.3.5C, BRAANNG001420.3.5C, BRAANNG001470.3.5C, BRAANNG001650.3.5C, BRAANNG001750.3.5C, BRAANNG001760.3.5C, BRAANNG001860.3.5C, BRAANNG001940.3.5C, BRAANNG001960.3.5C, BRAANNG002600.3.5C, BRAANNG002610.3.5C, BRAANNG002660.3.5C, BRAANNG004120.3.5C, BRAANNG004130.3.5C, BRAANNG004190.3.5C, BRAANNG004260.3.5C, BRAANNG004270.3.5C, BRAA05G013340.3.5C, BRAA09G066480.3.5C, BRAA05G020460.3.5C, BRAA05G021250.3.5C, BRAA10G003070.3.5C, BRAA05G029870.3.5C, BRAA10G005860.3.5C, BRAA05G035740.3.5C, BRAA05G038730.3.5C, BRAA10G011330.3.5C, BRAA05G042740.3.5C, BRAA06G012630.3.5C, BRAA06G018840.3.5C, BRAA06G019580.3.5C, BRAA06G021590.3.5C, BRAA06G022260.3.5C, BRAA06G023740.3.5C, BRAA06G023850.3.5C, BRAA06G028140.3.5C, BRAA06G030610.3.5C, BRAA06G038630.3.5C, BRAA06G041360.3.5C, BRAA07G000420.3.5C, BRAA01G020320.3.5C, BRAA07G018010.3.5C, BRAA07G018920.3.5C, BRAA07G026110.3.5C, BRAA07G027400.3.5C, BRAA01G035640.3.5C, BRAA07G033760.3.5C, BRAA07G036610.3.5C, BRAA01G040210.3.5C, BRAA01G045070.3.5C, BRAA07G043000.3.5C, BRAA02G002820.3.5C, BRAA02G004190.3.5C, BRAA02G006830.3.5C, BRAA08G005410.3.5C, BRAA02G009800.3.5C, BRAA02G015510.3.5C, BRAA08G014320.3.5C, BRAA02G018160.3.5C, BRAA02G020710.3.5C, BRAA08G020030.3.5C, BRAA02G024120.3.5C, BRAA08G028810.3.5C, BRAA02G036540.3.5C, BRAA02G039470.3.5C, BRAA02G045950.3.5C, BRAA08G034270.3.5C, BRAA03G001780.3.5C, BRAA08G035330.3.5C, BRAA03G003630.3.5C, BRAA03G004990.3.5C, BRAA09G008340.3.5C, BRAA03G040780.3.5C, BRAA05G023930.3.5C, BRAA05G025690.3.5C, BRAA01G012940.3.5C, BRAA01G032800.3.5C, BRAA10G031220.3.5C, BRAA06G005720.3.5C, BRAA06G019640.3.5C, BRAA06G039010.3.5C, BRAA07G017740.3.5C, BRAA07G020990.3.5C, BRAA02G039200.3.5C, BRAA08G033760.3.5C
